A KEGG organism pathway
Organism: Paenibacillus algicola (Prokaryotes > Bacteria > Bacilli > Paenibacillus)
The steps and any description are KEGG's general ones. This genome's genes are matched to them by orthology.

## Reaction sequence 1 (genes listed for only part of it)
Step 1: D-Glucose 1-phosphate => UDP-glucose. UTP + D-Glucose 1-phosphate <=> Diphosphate + UDP-glucose (R00289, EC 2.7.7.9). Catalysed by UTP--glucose-1-phosphate uridylyltransferase: E6C60_2337, E6C60_3374, E6C60_3802.
Step 2: UDP-glucose => Amylose. Reaction R00292. No gene is listed for this step.
Step 3: From the substrate of step 1: D-Glucose 1-phosphate => ADP-glucose. ATP + D-Glucose 1-phosphate <=> Diphosphate + ADP-glucose (R00948, EC 2.7.7.27). Catalysed by glucose-1-phosphate adenylyltransferase: E6C60_1216, E6C60_1217, E6C60_2087.
Step 4: ADP-glucose => Amylose. ADP-glucose + Amylose <=> ADP + Amylose (R02421, EC 2.4.1.21). Catalysed by starch synthase: E6C60_2089.
Step 5: Amylose <=> Starch (R02110, EC 2.4.1.18). Catalysed by 1,4-alpha-glucan branching enzyme: E6C60_2088.

## Reaction sequence 2
Step 1: Starch => D-Glucose 1-phosphate. Starch + Orthophosphate <=> Amylose + D-Glucose 1-phosphate (R02111, EC 2.4.1.1). Catalysed by glycogen phosphorylase: E6C60_1218; pullulanase: E6C60_1369.
Step 2: D-Glucose 1-phosphate <=> D-Glucose 6-phosphate (R08639, EC 5.4.2.2). Catalysed by phosphoglucomutase: E6C60_3887.

## Further reactions
  D-Glucose => D-Glucose 6-phosphate. ATP + D-Glucose <=> ADP + D-Glucose 6-phosphate (R00299, EC 2.7.1.2). Catalysed by glucokinase: E6C60_0172, E6C60_2998.
  beta-D-Glucose 1-phosphate <=> D-Glucose 6-phosphate (R11310, EC 5.4.2.6). Catalysed by beta-phosphoglucomutase: E6C60_0452.
  D-Glucose 6-phosphate <=> D-Fructose 6-phosphate (R00771, EC 5.3.1.9). Catalysed by glucose-6-phosphate isomerase: E6C60_3250.
  alpha,alpha'-Trehalose 6-phosphate => D-Glucose + D-Glucose 6-phosphate. H2O + alpha,alpha'-Trehalose 6-phosphate <=> D-Glucose + D-Glucose 6-phosphate (R00837, EC 3.2.1.93). Catalysed by trehalose-6-phosphate hydrolase: E6C60_2659.
  alpha,alpha-Trehalose => alpha,alpha'-Trehalose 6-phosphate. alpha,alpha-Trehalose + Protein N(pi)-phospho-L-histidine <=> alpha,alpha'-Trehalose 6-phosphate + Protein histidine (R02780, EC 2.7.1.201). Catalysed by trehalose PTS system EIIBC or EIIBCA component: E6C60_2658.
  Cellobiose => D-Glucose. Cellobiose + H2O <=> 2 D-Glucose (R00306, EC 3.2.1.21). Catalysed by beta-glucosidase: E6C60_0759, E6C60_1089, E6C60_2173, E6C60_2933.
  Cellulose => Cellodextrin. Cellulose + H2O <=> Cellulose + Cellodextrin (R11307, EC 3.2.1.4). Catalysed by endoglucanase: E6C60_1945.
  Cellodextrin => Cellobiose + D-Glucose. Cellodextrin + (n-2) H2O <=> (n-2) D-Glucose + Cellobiose (R02887, EC 3.2.1.21). Catalysed by beta-glucosidase: E6C60_0759, E6C60_1089, E6C60_2173, E6C60_2933.
  Cellodextrin <=> Cellobiose (R11308, EC 3.2.1.4). Catalysed by endoglucanase: E6C60_1945.
  Starch <=> Dextrin + Maltose (R02112, EC 3.2.1.1, 3.2.1.133). Catalysed by alpha-amylase: E6C60_0455, E6C60_4010; cyclomaltodextrinase / maltogenic alpha-amylase / neopullulanase: E6C60_0464, E6C60_2090.
  Maltose => D-Glucose + beta-D-Glucose 1-phosphate. Maltose + Orthophosphate <=> D-Glucose + beta-D-Glucose 1-phosphate (R01555, EC 2.4.1.8). Catalysed by maltose phosphorylase: E6C60_0450.
  Maltose 6'-phosphate => Maltose. Maltose 6'-phosphate + H2O <=> Maltose + Orthophosphate (R10486, EC 3.1.3.90). Catalysed by maltose 6'-phosphate phosphatase: E6C60_0377.
  Dextrin => D-Glucose. Dextrin + H2O <=> D-Glucose + Dextrin (R01791, EC 3.2.1.10). Catalysed by oligo-1,6-glucosidase: E6C60_1378, E6C60_1898.
  Starch <=> Cyclomaltodextrin (R11260, EC 2.4.1.19). Catalysed by cyclomaltodextrin glucanotransferase: E6C60_0722.
  Cyclomaltodextrin => Maltodextrin. Cyclomaltodextrin + H2O <=> Maltodextrin (R03122, EC 3.2.1.54). Catalysed by cyclomaltodextrinase / maltogenic alpha-amylase / neopullulanase: E6C60_0464, E6C60_2090.
  Maltodextrin => Maltose. Maltodextrin + H2O <=> Maltose (R11262, EC 3.2.1.1, 3.2.1.133). Catalysed by alpha-amylase: E6C60_0455, E6C60_4010; cyclomaltodextrinase / maltogenic alpha-amylase / neopullulanase: E6C60_0464, E6C60_2090.
  Sucrose => D-Glucose + D-Fructose. Sucrose + H2O <=> D-Fructose + D-Glucose (R00801, EC 3.2.1.10). Catalysed by oligo-1,6-glucosidase: E6C60_1378, E6C60_1898.
  D-Fructose => D-Fructose 6-phosphate. ATP + D-Fructose <=> ADP + D-Fructose 6-phosphate (R00760, EC 2.7.1.4). Catalysed by fructokinase: E6C60_3171.
  Isomaltose => D-Glucose. Isomaltose + H2O <=> alpha-D-Glucose + D-Glucose (R01718, EC 3.2.1.10). Catalysed by oligo-1,6-glucosidase: E6C60_1378, E6C60_1898.
  beta-D-Glucoside => D-Glucose. beta-D-Glucoside + H2O <=> D-Glucose + ROH (R03527, EC 3.2.1.21). Catalysed by beta-glucosidase: E6C60_0759, E6C60_1089, E6C60_2173, E6C60_2933.

This pathway is Starch and sucrose metabolism - Paenibacillus algicola.
KEGG pathway palo00500
Class: Metabolism > Carbohydrate metabolism

## Modules complete in this genome
  Glycogen biosynthesis, glucose-1P => glycogen/starch (M00854)
